Regulon: Araha.8526s0006 targets
Species: Arabidopsis halleri
Database: PlantRegMap
Method: promoter motif matches that lie in conserved elements or pass the FunTFBS conservation filter

Targets with a functional binding site (FunTFBS) (22):
Araha.0323s0002, Araha.0374s0003, Araha.0687s0007, Araha.10572s0011, Araha.10584s0008, Araha.1089s0002, Araha.11917s0008, Araha.1240s0006, Araha.1373s0005, Araha.14754s0006, Araha.16028s0001, Araha.1819s0003, Araha.1835s0007, Araha.2310s0008, Araha.25299s0004, Araha.27935s0001, Araha.30828s0003, Araha.42090s0004, Araha.45389s0002, Araha.48721s0002, Araha.5510s0002, Araha.7767s0011

Targets with a motif in a conserved element (88):
Araha.0028s0010, Araha.0070s0002, Araha.0173s0012, Araha.0295s0001, Araha.0297s0010, Araha.0297s0011, Araha.0354s0004, Araha.0374s0001, Araha.0550s0028, Araha.0650s0017, Araha.0859s0002, Araha.10522s0002, Araha.1071s0003, Araha.11357s0002, Araha.11492s0005, Araha.11492s0006, Araha.11551s0002, Araha.12146s0012, Araha.12146s0013, Araha.12231s0004, Araha.12348s0008, Araha.1240s0001, Araha.12817s0001, Araha.13282s0005, Araha.13532s0010,
Araha.13567s0002, Araha.1407s0042, Araha.14182s0002, Araha.15563s0003, Araha.16550s0004, Araha.1658s0007, Araha.16799s0002, Araha.16829s0005, Araha.17006s0014, Araha.17454s0008, Araha.18319s0003, Araha.18528s0005, Araha.19412s0002, Araha.21283s0002, Araha.21335s0003, Araha.2249s0003, Araha.2321s0001, Araha.23599s0002, Araha.2361s0001, Araha.23826s0001, Araha.25255s0002, Araha.2546s0002, Araha.2584s0006, Araha.2687s0008, Araha.2756s0001,
Araha.27592s0002, Araha.27603s0004, Araha.2822s0009, Araha.2933s0002, Araha.29752s0002, Araha.3034s0018, Araha.30365s0004, Araha.30828s0006, Araha.3451s0003, Araha.3451s0017, Araha.3468s0005, Araha.34789s0003, Araha.3659s0003, Araha.3669s0001, Araha.37389s0003, Araha.39620s0005, Araha.4027s0004, Araha.41052s0003, Araha.4197s0001, Araha.4197s0002, Araha.4571s0002, Araha.4575s0006, Araha.4575s0007, Araha.4629s0026, Araha.5006s0001,
Araha.5052s0006, Araha.5323s0005, Araha.5323s0006, Araha.5647s0003, Araha.6394s0004, Araha.6556s0006, Araha.6997s0006, Araha.6997s0007, Araha.8526s0002, Araha.8705s0003, Araha.9087s0016, Araha.9570s0011, Araha.9836s0003
